Chromatin organisation > post-translational histone modification > histone lysine methylation > class-I histone methyltransferase activities > PRC2 histone methylation complex > associated protein factors > histone H3 methylation reader (PWO)
Vaccinium macrocarpon, MapMan bin assignment (PLAZA 5.0)

Identifier: 12.3.3.2.1.2.6
Parent bin: Chromatin organisation > post-translational histone modification > histone lysine methylation > class-I histone methyltransferase activities > PRC2 histone methylation complex > associated protein factors

Genes assigned to this bin (3):
- vmacro06501
- vmacro10183
- vmacro18823
